Organism: Spiribacter curvatus. Proteins placed by automatic annotation (unreviewed entries).

Member: anhydro-N-acetylmuramic acid kinase (EC 2.7.1.170). Genes: anmK (SPICUR_08645, U5T5V5)
  1,6-anhydro-N-acetyl-beta-muramate + ATP + H2O = N-acetyl-D-muramate 6-phosphate + ADP + H(+) [RHEA:24952]
Member: UDP-N-acetylmuramate L-alanyl-gamma-D-glutamyl-meso-2,6-diaminoheptanedioate ligase (EC 6.3.2.45). Genes: mpl (SPICUR_08760, U5T8E0)
  UDP-N-acetyl-alpha-D-muramate + L-alanyl-gamma-D-glutamyl-meso-2,6-diaminopimelate + ATP = UDP-N-acetyl-alpha-D-muramoyl-L-alanyl-gamma-D-glutamyl-meso-2,6-diaminopimelate + ADP + phosphate + H(+) [RHEA:29563]
Other members. Genes: nagZ (SPICUR_04710, U5T398)

Pathway: peptidoglycan recycling (cell wall biogenesis) in Spiribacter curvatus.
